Predicted complex HOXA7-HOXB7
Organism: Homo sapiens
Complex Portal accession: CPX-13162

Components:
- HOXB7 (Homeobox protein Hox-B7, UniProt P09629)
- HOXA7 (Homeobox protein Hox-A7, UniProt P31268)

hu.MAP: huMAP3_00891.1
Evidence: machine learning method evidence used in automatic assertion (ECO:0008004)